Organism: Lolium perenne
Source: MapMan bin assignment (PLAZA 5.0)

Genes assigned to this bin (2):
- V3.Lp_chr3_0G19784
- V3.Lp_chr1_0G15020

MapMan bin: Protein biosynthesis > organelle machinery > mitochondrial ribosome > large ribosomal subunit proteome > component mtRPL17
Identifier: 17.7.1.1.16
Parent bin: Protein biosynthesis > organelle machinery > mitochondrial ribosome > large ribosomal subunit proteome
